Organism: Advenella kashmirensis W13003. Proteins placed by automatic annotation (unreviewed entries).

Sub-pathway: 3-deoxy-D-manno-octulosonate from D-ribulose 5-phosphate
Step 2 of 3: 3-deoxy-8-phosphooctulonate synthase (EC 2.5.1.55). Genes: kdsA (W822_21770, V8QM47)
  D-arabinose 5-phosphate + phosphoenolpyruvate + H2O = 3-deoxy-alpha-D-manno-2-octulosonate-8-phosphate + phosphate [RHEA:14053]

Pathway: 3-deoxy-D-manno-octulosonate biosynthesis (carbohydrate biosynthesis) in Advenella kashmirensis W13003.
